# Cell cycle organisation > mitosis and meiosis > chromosome segregation > kinetochore proteins > NDC80 outer kinetochore complex > component SPC25

Organism: Hordeum vulgare
Source: MapMan bin assignment (PLAZA 5.0)

Genes assigned to this bin (2):
- Horvu_MOREX_1H01G031500
- Horvu_MOREX_3H01G711800

Identifier: 13.3.2.3.2.3
Parent bin: Cell cycle organisation > mitosis and meiosis > chromosome segregation > kinetochore proteins > NDC80 outer kinetochore complex
